One subsystem of EMBL GEMs Chitinophaga costaii A37T2, a genome-scale metabolic model of Chitinophaga costaii A37T2: 5 reactions and 3 genes.
The model file names no subsystems; reactions are grouped by the subsystem or pathway that their identifiers have in BiGG, VMH, KEGG or MetaCyc, so a group may be only a fragment of its pathway.

reaction | equation | compartment | EC | gene rule | PMID
4 hydroxyphenylacetate 3 monooxygenase nadh | H+ + Nicotinamide adenine dinucleotide - reduced + O2 + 4-Hydroxyphenylacetate => H2O + Nicotinamide adenine dinucleotide + 3-4-Dihydroxyphenylacetate | cytosol | 1.14.14.9 | - | -
3 4 dihydroxyphenylacetate 2 3 dioxygenase | O2 + 3-4-Dihydroxyphenylacetate => H+ + 2-Hydroxy-5-carboxymethylmuconate-Semialdehyde | cytosol | 1.13.11.15 | WP_089714302.1 | -
4 carboxy 2 hydroxymuconate 6 semialdehyde dehydrogenase | H2O + Nicotinamide adenine dinucleotide + 2-Hydroxy-5-carboxymethylmuconate-Semialdehyde => 2 H+ + Nicotinamide adenine dinucleotide - reduced + 5-Carboxymethyl-2-hydroxymuconate | cytosol | 1.2.1.60 | - | -
5 carboxymethyl 2 hydroxymuconate delta isomerase | 5-Carboxymethyl-2-hydroxymuconate => 5-Carboxy-2-oxohept-3-enedioate | cytosol | 5.3.3.10 | WP_089713982.1 | -
5 carboxy 2 oxohept 3 enedioate decarboxylation | H+ + 5-Carboxy-2-oxohept-3-enedioate => CO2 + 2-Hydroxyhepta-2-4-dienedioate | cytosol | - | WP_089708247.1 | -

Genes: WP_089713982.1, WP_089714302.1, WP_089708247.1

Subsystem: 4 hydroxyphenylacetate catabolism